Organism: Eucalyptus grandis
Source: MapMan bin assignment (PLAZA 5.0)

Subgroup 1 (2):
- LOC104441681 (serine/threonine-protein kinase ATG1)
- LOC104442157 (probable serine/threonine protein kinase IRE3)

Subgroup 2 (2):
Eucgr.L01004, LOC104429082

Subgroup 3 (2):
LOC104425396, Eucgr.L02445

MapMan bin: Protein modification > phosphorylation > TKL protein kinase superfamily > MLK protein kinase families
Identifier: 18.4.1.31
Parent bin: Protein modification > phosphorylation > TKL protein kinase superfamily
Child terms with annotated genes: Protein modification > phosphorylation > TKL protein kinase superfamily > MLK protein kinase families > protein kinase (MLK-I) (2); Protein modification > phosphorylation > TKL protein kinase superfamily > MLK protein kinase families > protein kinase (MLK-II) (2); Protein modification > phosphorylation > TKL protein kinase superfamily > MLK protein kinase families > protein kinase (MLK-PP2C) (2)
